Organism: Chaetorhynchus papuensis. Proteins placed by automatic annotation (unreviewed entries).

Sub-pathway: N-formimidoyl-L-glutamate from L-histidine
Step 1 of 3: histidine ammonia-lyase (EC 4.3.1.3). Genes: Hal (CHAPAP_R11200, A0A7K8IMG3)
  L-histidine = trans-urocanate + NH4(+) [RHEA:21232]
Step 3 of 3: imidazolonepropionase (EC 3.5.2.7). Genes: Amdhd1 (CHAPAP_R11439, A0A7K8IM69)
  4-imidazolone-5-propanoate + H2O = N-formimidoyl-L-glutamate [RHEA:23660]

Not placed at a step:
Other members. Genes: Ftcd (CHAPAP_R03023, A0A7K8J234)

Pathway: L-histidine degradation into L-glutamate (amino-acid degradation) in Chaetorhynchus papuensis.
